Organism: Streptomyces montanus. Proteins placed by automatic annotation (unreviewed entries).

Sub-pathway: dUMP from dCTP
Step 1 of 1: dCTP deaminase (dUMP-forming) (EC 3.5.4.30). Genes: dcd (FE633_07520, A0A5R9FSF9)
  dCTP + 2 H2O = dUMP + NH4(+) + diphosphate [RHEA:19205]

Sub-pathway: dUMP from dCTP (dUTP route)
Step 2 of 2: dUTP diphosphatase (EC 3.6.1.23). Genes: dut (FE633_03455, A0A5R9G0E8)
  dUTP + H2O = dUMP + diphosphate + H(+) [RHEA:10248]

Pathway: dUMP biosynthesis (pyrimidine metabolism) in Streptomyces montanus.
